Pentose phosphate pathway in Demequina mangrovi

Class: Carbohydrate degradation. Proteins placed by automatic annotation (unreviewed entries).

Sub-pathway: D-ribulose 5-phosphate from D-glucose 6-phosphate (oxidative stage)
Step 1 of 3: glucose-6-phosphate dehydrogenase (NADP(+)) (EC 1.1.1.49); glucose-6-phosphate dehydrogenase [NAD(P)(+)] (EC 1.1.1.363). Genes: zwf (SAMN05421637_0064, A0A1H6TN91), zwf (SAMN05421637_1806, A0A1H6YXC2)
  D-glucose 6-phosphate + NADP(+) = 6-phospho-D-glucono-1,5-lactone + NADPH + H(+) [RHEA:15841]
Step 2 of 3: 6-phosphogluconolactonase (EC 3.1.1.31). Genes: pgl (SAMN05421637_0062, A0A1H6TTY7)
  6-phospho-D-glucono-1,5-lactone + H2O = 6-phospho-D-gluconate + H(+) [RHEA:12556]
Step 3 of 3: phosphogluconate dehydrogenase (NADP(+)-dependent, decarboxylating) (EC 1.1.1.44). Genes: SAMN05421637_0301 (A0A1H6UJM1)
  6-phospho-D-gluconate + NADP(+) = D-ribulose 5-phosphate + CO2 + NADPH [RHEA:10116]
